A KEGG organism pathway
Organism: Thioclava litoralis (Prokaryotes > Bacteria > Alphaproteobacteria > Thioclava)
The steps and any description are KEGG's general ones. This genome's genes are matched to them by orthology.
Only part of this genome's gene assignments is listed here.

Reactions
* D-Glucose 1-phosphate => UDP-glucose. UTP + D-Glucose 1-phosphate <=> Diphosphate + UDP-glucose (R00289, EC 2.7.7.9). Catalysed by UTP--glucose-1-phosphate uridylyltransferase: galU (RPE78_07800).
* D-Glucose 1-phosphate <=> D-Glucose 6-phosphate (R08639, EC 5.4.2.2). Catalysed by phosphoglucomutase: RPE78_12125.
* D-Glucose 6-phosphate <=> D-Fructose 6-phosphate (R00771, EC 5.3.1.9). Catalysed by glucose-6-phosphate isomerase: pgi (RPE78_11350).
* alpha,alpha'-Trehalose 6-phosphate => alpha,alpha-Trehalose. alpha,alpha'-Trehalose 6-phosphate + H2O <=> alpha,alpha-Trehalose + Orthophosphate (R02778, EC 3.1.3.12). Catalysed by trehalose 6-phosphate phosphatase: otsB (RPE78_06210).

The pathway described above: Starch and sucrose metabolism - Thioclava litoralis
KEGG pathway tlb00500
Class: Metabolism > Carbohydrate metabolism
